Organism: Achromobacter pestifer. Proteins placed by automatic annotation (unreviewed entries).

Sub-pathway: (S)-3-hydroxy-3-methylglutaryl-CoA from (R)-mevalonate
Step 1 of 1: hydroxymethylglutaryl-CoA reductase (EC 1.1.1.88). Genes: mvaA (LMG3431_00973, A0A6S6YKK3)
  (R)-mevalonate + 2 NAD(+) + CoA = (3S)-3-hydroxy-3-methylglutaryl-CoA + 2 NADH + 2 H(+) [RHEA:14833]

Pathway: (R)-mevalonate degradation (metabolic intermediate metabolism) in Achromobacter pestifer.
